Organism: Spiroplasma taiwanense CT-1. Proteins placed by automatic annotation (unreviewed entries).

Sub-pathway: CoA from (R)-pantothenate
Step 1 of 5: pantothenate kinase (EC 2.7.1.33). Genes: coaX (STAIW_v1c09920, S5MCX6)
  (R)-pantothenate + ATP = (R)-4'-phosphopantothenate + ADP + H(+) [RHEA:16373]
Step 3 of 5: phosphopantothenoylcysteine decarboxylase (EC 4.1.1.36); phosphopantothenate--cysteine ligase (CTP) (EC 6.3.2.5). Genes: dfp (STAIW_v1c04910, S5MBI4)
  N-[(R)-4-phosphopantothenoyl]-L-cysteine + H(+) = (R)-4'-phosphopantetheine + CO2 [RHEA:16793]
  (R)-4'-phosphopantothenate + L-cysteine + CTP = N-[(R)-4-phosphopantothenoyl]-L-cysteine + CMP + diphosphate + H(+) [RHEA:19397]
Step 4 of 5: pantetheine-phosphate adenylyltransferase (EC 2.7.7.3). Genes: coaD (STAIW_v1c09910, S5M0P2)
  (R)-4'-phosphopantetheine + ATP + H(+) = 3'-dephospho-CoA + diphosphate [RHEA:19801]
Step 5 of 5: dephospho-CoA kinase (EC 2.7.1.24). Genes: coaE (STAIW_v1c05950, S5LZT3)
  3'-dephospho-CoA + ATP = ADP + CoA + H(+) [RHEA:18245]

Pathway: coenzyme A biosynthesis (cofactor biosynthesis) in Spiroplasma taiwanense CT-1.
